Ribosome 30S subunit in Alysiella filiformis DSM 16848

Genome GCF_020162295.1 (Betaproteobacteria); 19 of 21 orthologous groups present.

- RpsA, Ribosomal protein S1 (COG0539): JF568_RS09215 (WP_097115174.1, 557 aa)
- RpsB, Ribosomal protein S2 (COG0052): JF568_RS06980 (WP_097114643.1, 242 aa)
- RpsC, Ribosomal protein S3 (COG0092): JF568_RS05805 (WP_034295182.1, 233 aa)
- RpsD, Ribosomal protein S4 or related protein (COG0522): JF568_RS05690 (WP_097114662.1, 206 aa)
- RpsE, Ribosomal protein S5 (COG0098): JF568_RS05730 (WP_097114667.1, 172 aa)
- RpsF, Ribosomal protein S6 (COG0360): JF568_RS01120 (WP_097114325.1, 124 aa)
- RpsG, Ribosomal protein S7 (COG0049): JF568_RS05925 (WP_097115191.1, 157 aa)
- RpsH, Ribosomal protein S8 (COG0096): JF568_RS05745 (WP_097114670.1, 130 aa)
- RpsI, Ribosomal protein S9 (COG0103): JF568_RS07350 (WP_097113794.1, 130 aa)
- RpsJ, Ribosomal protein S10 (COG0051): JF568_RS05895 (WP_027022381.1, 103 aa)
- RpsL, Ribosomal protein S12 (COG0048): JF568_RS05930 (WP_003792002.1, 124 aa)
- RpsM, Ribosomal protein S13 (COG0099): JF568_RS05700 (WP_097114663.1, 120 aa)
- RpsN, Ribosomal protein S14 (COG0199): JF568_RS05750 (WP_097114671.1, 101 aa)
- RpsO, Ribosomal protein S15P/S13E (COG0184): JF568_RS08150 (WP_097113987.1, 89 aa)
- RpsP, Ribosomal protein S16 (COG0228): JF568_RS08485 (WP_097114048.1, 82 aa)
- RpsQ, Ribosomal protein S17 (COG0186): JF568_RS05790 (WP_034295176.1, 87 aa)
- RpsS, Ribosomal protein S19 (COG0185): JF568_RS05815 (WP_009119027.1, 92 aa)
- RpsT, Ribosomal protein S20 (COG0268): JF568_RS00465 (WP_097115053.1, 87 aa)
- RpsU, Ribosomal protein S21 (COG0828): JF568_RS04675 (WP_097113866.1, 70 aa)
Not found in this genome: RpsK (COG0100), RpsR (COG0238)
